Organism: Daucus carota

Inferred computationally, by protein orthology, from the curated rice pathway; names of forms and residue numbers follow that pathway's proteins.

Steps, following the curated links (steps without a link are placed after those that make their inputs):

Step 1: 4,4-dimethyl-5alpha-cholesta-8-en-3-beta-ol+O2+NAD(P)H->4alpha-hydroxymethyl-4beta-methyl-5alpha-cholesta-8-en-3beta-ol+H2O+NAD(P)+
Reaction: 4,4-dimethyl-5alpha-cholesta-8-en-3-beta-ol + O2 + NAD(P)H -> 4alpha-hydroxymethyl-4beta-methyl-5alpha-cholesta-8-en-3beta-ol + H2O + NAD(P)+
Location: cytosol
Catalysed by: Homologues of fatty acid hydroxylase (LOC_OS11G48020.1), C-4 methylsterol oxidase activity (EC 1.14.18.9)
Where:
  NAD(P)H = any of NADH, NADPH
  NAD(P)+ = any of NAD+, NADP+
  Homologues of fatty acid hydroxylase (LOC_OS11G48020.1) = any of LOC108206900, LOC108206447
Leads to: step 2

Step 2: 4alpha-hydroxymethyl-4beta-methyl-5alpha-cholesta-8-en-3beta-ol+O2+NAD(P)H->4alpha-formyl-4beta-methyl-5alpha-cholesta-8-en-3beta-ol+H2O+NAD(P)+
Reaction: 4alpha-hydroxymethyl-4beta-methyl-5alpha-cholesta-8-en-3beta-ol + O2 + NAD(P)H -> 4alpha-formyl-4beta-methyl-5alpha-cholesta-8-en-3beta-ol + H2O + NAD(P)+
Location: cytosol
Catalysed by: Homologues of fatty acid hydroxylase (LOC_OS11G48020.1), C-4 methylsterol oxidase activity (EC 1.14.18.9)
Leads to: step 3

Step 3: 4alpha-formyl-4beta-methyl-5alpha-cholesta-8-en-3beta-ol+O2+NAD(P)H->4alpha-carboxy-4beta-methyl-5alpha-cholesta-8-en-3beta-ol+H2O+NAD(P)+
Reaction: 4alpha-formyl-4beta-methyl-5alpha-cholesta-8-en-3beta-ol + O2 + NAD(P)H -> 4alpha-carboxy-4beta-methyl-5alpha-cholesta-8-en-3beta-ol + H2O + NAD(P)+
Location: cytosol
Catalysed by: Homologues of fatty acid hydroxylase (LOC_OS11G48020.1), C-4 methylsterol oxidase activity (EC 1.14.18.9)

Step 4: 4alpha-methyl-cholesta-8-enol+O2+NAD(P)H->4alpha-hydroxymethyl-5alpha-cholesta-8-en-3beta-ol+H2O+NAD(P)+
Reaction: 4alpha-methyl-cholesta-8-enol + O2 + NAD(P)H -> 4alpha-hydroxymethyl-5alpha-cholesta-8-en-3beta-ol + H2O + NAD(P)+
Location: cytosol
Catalysed by: Homologues of fatty acid hydroxylase (LOC_OS11G48020.1), C-4 methylsterol oxidase activity (EC 1.14.18.9)
Leads to: step 5

Step 5: 4alpha-hydroxymethyl-5alpha-cholesta-8-en-3beta-ol+O2+NAD(P)H->4alpha-formyl-5alpha-cholesta-8-en-3beta-ol+H2O+NAD(P)+
Reaction: 4alpha-hydroxymethyl-5alpha-cholesta-8-en-3beta-ol + O2 + NAD(P)H -> 4alpha-formyl-5alpha-cholesta-8-en-3beta-ol + H2O + NAD(P)+
Location: cytosol
Catalysed by: Homologues of fatty acid hydroxylase (LOC_OS11G48020.1), C-4 methylsterol oxidase activity (EC 1.14.18.9)
Leads to: step 6

Step 6: 4alpha-formyl-5alpha-cholesta-8-en-3beta-ol+O2+NAD(P)H->4alpha-carboxy-5alpha-cholesta-8-en-3beta-ol+H2O+NAD(P)+
Reaction: 4alpha-formyl-5alpha-cholesta-8-en-3beta-ol + O2 + NAD(P)H -> 4alpha-carboxy-5alpha-cholesta-8-en-3beta-ol + H2O + NAD(P)+
Location: cytosol
Catalysed by: Homologues of fatty acid hydroxylase (LOC_OS11G48020.1), C-4 methylsterol oxidase activity (EC 1.14.18.9)

Step 7: Farnesyl-diphosphate farnesyltransferase
Reaction: FAPP -> PPi + PSQPP
Location: cytosol
Catalysed by: Homologues of squalene synthetase (LOC_OS07G10130.1), obsolete farnesyl-diphosphate farnesyltransferase activity (EC 2.5.1.21)
Where:
  FAPP = 2-trans,6-trans-farnesyl diphosphate(3-)
  PSQPP = presqualene diphosphate
  Homologues of squalene synthetase (LOC_OS07G10130.1) = any of LOC108223403, LOC108192971
Leads to: step 8

Step 8: presqualene diphosphate+NAD(P)H->squalene+NAD(P)++diphosphate
Reaction: PSQPP + NAD(P)H -> SQNE + NAD(P)+ + PPi
Location: cytosol
Catalysed by: Homologues of squalene synthetase (LOC_OS07G10130.1), obsolete farnesyl-diphosphate farnesyltransferase activity (EC 2.5.1.21)
Where:
  SQNE = squalene

Step 9: zymostenol->lathosterol
Reaction: ZSOL -> lathosterol
Location: cytosol
Catalysed by: LOC108220488, cholestenol delta-isomerase activity (EC 5.3.3.5)
Where:
  ZSOL = zymosterol
  lathosterol = 5alpha-cholest-7-en-3beta-ol

Participating genes (5): LOC108192971, LOC108206447, LOC108206900, LOC108220488, LOC108223403

These steps make up the pathway: Cholesterol biosynthesis II (via 24,25-dihydrolanosterol)
Plant Reactome R-DCA-1119286; GO: obsolete cholesterol biosynthetic process via 24,25-dihydrolanosterol (GO:0033488)

Part of: Fatty acid and lipid metabolism